Clusters of the STRING functional association network
Organism: Capsicum annuum

Short-chain dehydrogenase/reductase, conserved site, and Short chain dehydrogenase: T459_31500, T459_31482, T459_00832, T459_19800, T459_26420, T459_23046, T459_10038, T459_10245, T459_03035, T459_03410
Short chain dehydrogenase, and Short-chain dehydrogenase/reductase, conserved site: T459_31500, T459_26420, T459_23046, T459_10245, T459_03410
Tropinone reductase, and 5-AMP-activated protein kinase beta subunit, interation domain: T459_29444, T459_28685, T459_29023, T459_26350, T459_12457, T459_16165, T459_18433, T459_14758, T459_18437, T459_19386, T459_34518, T459_25651, T459_22948, T459_23048, T459_18104, T459_18435
Tropinone reductase, and Serine carboxypeptidases, histidine active site: T459_29444, T459_28685, T459_26350, T459_16165, T459_18433, T459_14758, T459_34518, T459_25651, T459_22948, T459_23048, T459_18104
Tropinone reductase, and Serine carboxypeptidases, histidine active site: T459_29444, T459_26350, T459_18433, T459_34518, T459_25651, T459_18104
Arachidonic acid metabolism: T459_08759, T459_10656, T459_13415, T459_33178, T459_12537
Mixed, incl. Ferredoxin [2Fe-2S], plant, and Rieske [2Fe-2S] iron-sulphur domain: T459_22257, T459_21747, PFLP, T459_22432, T459_25183, T459_30428, T459_07919, T459_12066, T459_00841, T459_15486, T459_18060, T459_34902, PTOX, T459_29716, T459_29786, T459_30021, T459_30953, T459_31209, T459_28605, LLS1, T459_23772, T459_21751, Hrap, T459_16885, T459_13581, T459_13583, T459_13580, T459_14005, RCCR, T459_12505, T459_07452, T459_08460, T459_09388, T459_09387, T459_04899, T459_03661
Mixed, incl. Ferredoxin [2Fe-2S], plant, and Rieske [2Fe-2S] iron-sulphur domain: T459_22257, T459_21747, PFLP, T459_22432, T459_25183, T459_07919, T459_12066, T459_00841, T459_15486, T459_18060, T459_34902, PTOX, T459_29716, T459_30021, T459_31209, T459_28605, LLS1, Hrap, T459_16885, T459_13581, T459_13583, T459_13580, T459_14005, RCCR, T459_12505, T459_07452, T459_08460, T459_09388, T459_09387, T459_04899, T459_03661
Ferredoxin [2Fe-2S], plant, and Rieske [2Fe-2S] iron-sulphur domain: T459_22257, PFLP, T459_25183, T459_07919, T459_12066, T459_00841, T459_15486, T459_18060, T459_34902, PTOX, T459_29716, T459_30021, T459_31209, T459_28605, LLS1, Hrap, T459_16885, T459_13581, T459_13583, T459_13580, T459_14005, RCCR, T459_08460, T459_04899, T459_03661
Ferredoxin [2Fe-2S], plant, and Chlorophyllide a oxygenase [overall] activity: T459_22257, T459_25183, T459_07919, T459_12066, T459_00841, T459_18060, T459_34902, PTOX, T459_29716, T459_30021, T459_31209, T459_28605, LLS1, T459_16885, T459_13581, T459_13580, T459_14005, RCCR, T459_08460, T459_03661
Pheophorbide a oxygenase, and Ferredoxin [2Fe-2S], plant: T459_12066, T459_00841, T459_18060, T459_29716, T459_30021, T459_31209, LLS1, T459_16885, T459_13580, RCCR, T459_08460, T459_03661
Pheophorbide a oxygenase, and Monodehydroascorbate reductase (NADH) activity: T459_12066, T459_29716, T459_30021, T459_31209, T459_13580, T459_03661
Mixed, incl. Rubredoxin domain, and Ferredoxin [2Fe-2S], plant: T459_22257, T459_25183, T459_07919, T459_34902, PTOX, T459_28605
Mixed, incl. Zinc-binding dehydrogenase, and 2,4-dienoyl-CoA reductase (NADPH) activity: T459_07980, T459_17142, T459_05698, T459_02067, T459_34459, T459_33299, T459_28322, T459_17458, T459_18438, T459_14421, T459_12728, T459_08368, T459_00748
Zinc-binding dehydrogenase, and trans-2-enoyl-CoA reductase (NADPH) activity: T459_07980, T459_17142, T459_34459, T459_28322, T459_14421, T459_12728, T459_00748
Mixed, incl. Iron-sulfur cluster assembly, and Prosthetic group metabolic process: T459_21468, T459_32438, T459_02448, T459_02742, T459_24190, T459_22925, T459_03349, T459_29534, T459_30138, T459_28091, T459_06663, T459_06551, T459_08047, T459_34155, T459_14896, T459_15006, T459_16349, T459_35550, T459_35257, T459_27287, T459_27797, T459_28351, T459_26076, T459_26122, T459_22358, T459_21716, T459_18823, T459_18999, T459_19514, T459_20029, MOCS3, T459_21044, T459_16199, T459_15328, T459_11120, T459_11405, T459_09242, T459_09937, T459_10175, T459_05566, T459_05836, T459_05965, T459_05970, T459_01788, T459_02080, T459_02256, T459_04032
Iron-sulfur cluster assembly, and Prosthetic group metabolic process: T459_32438, T459_02742, T459_24190, T459_22925, T459_03349, T459_29534, T459_30138, T459_28091, T459_06663, T459_34155, T459_15006, T459_16349, T459_35257, T459_27797, T459_28351, T459_26122, T459_22358, T459_21716, T459_18823, T459_18999, T459_19514, T459_20029, T459_16199, T459_15328, T459_11120, T459_11405, T459_09242, T459_10175, T459_05566, T459_05836, T459_05965, T459_05970, T459_01788, T459_02080, T459_02256, T459_04032
Iron-sulfur cluster assembly, and Mo-molybdopterin cofactor sulfurase activity: T459_32438, T459_02742, T459_24190, T459_22925, T459_03349, T459_29534, T459_30138, T459_28091, T459_06663, T459_15006, T459_16349, T459_35257, T459_27797, T459_26122, T459_22358, T459_21716, T459_18823, T459_18999, T459_19514, T459_20029, T459_15328, T459_11120, T459_09242, T459_10175, T459_05566, T459_05836, T459_05970, T459_02080, T459_02256, T459_04032
Iron-sulfur cluster assembly, and Prosthetic group metabolic process: T459_32438, T459_02742, T459_22925, T459_03349, T459_29534, T459_30138, T459_28091, T459_06663, T459_15006, T459_35257, T459_27797, T459_26122, T459_22358, T459_18999, T459_19514, T459_20029, T459_15328, T459_11120, T459_09242, T459_10175, T459_05566, T459_05970, T459_02080, T459_02256, T459_04032
Iron-sulfur cluster assembly, and Adrenodoxin, iron-sulphur binding site: T459_02742, T459_22925, T459_03349, T459_29534, T459_30138, T459_28091, T459_15006, T459_35257, T459_26122, T459_22358, T459_18999, T459_20029, T459_10175, T459_05566, T459_05970, T459_02080, T459_02256
Mixed, incl. [2Fe-2S] cluster assembly, and NifU-like N terminal domain: T459_02742, T459_03349, T459_28091, T459_15006, T459_35257, T459_26122, T459_18999, T459_20029, T459_10175, T459_05566, T459_02256
[2Fe-2S] cluster assembly, and NifU-like N terminal domain: T459_03349, T459_15006, T459_35257, T459_26122, T459_10175
Mixed, incl. SUF system FeS cluster assembly, SufBD, and Fe-S metabolism associated domain: T459_27797, T459_15328, T459_11120, T459_09242, T459_04032
Mixed, incl. Cysteine catabolic process, and Sulfurtransferase TST/MPST-like: T459_21468, T459_02448, T459_08047, T459_27287, T459_21044, T459_09937
Mixed, incl. BolA protein, and Glutaredoxin, PICOT-like: T459_21389, T459_23552, NBP35, Cpr3, T459_18485, T459_17497, T459_29267, T459_30038, T459_18369, T459_11788, T459_07622, T459_09840, T459_10802, T459_11031, T459_05633, T459_05969, T459_00953
BolA protein, and Glutaredoxin, PICOT-like: T459_23552, Cpr3, T459_17497, T459_29267, T459_30038, T459_07622, T459_09840, T459_10802, T459_05633, T459_05969
BolA-like protein, and Glutaredoxin, PICOT-like: T459_23552, T459_29267, T459_30038, T459_09840, T459_05633
MIP18 family, and Mrp, conserved site: T459_21389, NBP35, T459_18369, T459_11031, T459_00953
Mixed, incl. Sulfate assimilation, and Sulfate reduction: T459_21819, T459_31771, T459_05688, T459_05888, T459_05784, T459_05796, T459_06608, T459_11826, T459_32415, T459_28151, T459_25474, T459_26083, T459_26440, T459_22563, T459_22564, T459_22964, T459_21968, T459_17887, T459_11061, T459_11063, T459_11321, T459_11319, T459_11322, T459_11635, T459_11636, T459_11637, T459_12335, T459_07944, T459_08730, T459_08767, T459_09056, T459_04404, T459_04547, T459_04935, T459_05794, T459_06613, T459_02087, T459_02301, T459_02961, cpr1
Sulfate assimilation, and Sulfate reduction: T459_21819, T459_31771, T459_05688, T459_05888, T459_05796, T459_06608, T459_11826, T459_28151, T459_26083, T459_26440, T459_22563, T459_22564, T459_17887, T459_11061, T459_11063, T459_11321, T459_11319, T459_11322, T459_11635, T459_11636, T459_11637, T459_12335, T459_07944, T459_08767, T459_09056, T459_04404, T459_04547, T459_04935, T459_06613, T459_02087, T459_02301, cpr1
Sulfate assimilation, and Sulfate reduction: T459_21819, T459_05688, T459_05888, T459_05796, T459_06608, T459_28151, T459_26440, T459_22563, T459_22564, T459_17887, T459_11061, T459_11063, T459_11321, T459_11319, T459_11322, T459_11635, T459_11636, T459_11637, T459_07944, T459_08767, T459_09056, T459_04404, T459_04547, T459_04935, T459_02087, T459_02301, cpr1
Sulfate assimilation, and Sulfate reduction: T459_21819, T459_05688, T459_05888, T459_05796, T459_06608, T459_28151, T459_26440, T459_11061, T459_11063, T459_11321, T459_11319, T459_11322, T459_11636, T459_11637, T459_07944, T459_08767, T459_04404, T459_04547, T459_04935, T459_02087, T459_02301, cpr1
Sulfate assimilation, and Sulfate reduction: T459_05688, T459_05888, T459_05796, T459_06608, T459_26440, T459_11061, T459_11063, T459_11319, T459_11322, T459_11636, T459_11637, T459_07944, T459_08767, T459_04404, T459_04547, T459_04935
Adenylyl-sulfate kinase, and Thioredoxin-independent 5-adenylylsulphate reductase: T459_05888, T459_06608, T459_26440, T459_11061, T459_04404, T459_04547
Sulfate reduction, and Sulphate adenylyltransferase: T459_11319, T459_11322, T459_11637, T459_07944, T459_04935
Chloroplast thylakoid membrane protein complex: T459_32415, T459_25474, T459_22964, T459_21968, T459_02961
Mixed, incl. Nitrate transporter, and Cytochrome b5, heme-binding site: CYP74D4, T459_22916, T459_24312, T459_31317, T459_27130, T459_27472, T459_27150, T459_00644, T459_12264, T459_06814, T459_00900, T459_06008, T459_04292, T459_05023, T459_00031, T459_07533, T459_12084, T459_16649, T459_15891, T459_18426, T459_18120, T459_18012, T459_18119, Cpr2, T459_01817, Nii1, T459_32838, T459_32375, T459_29046, T459_28800, T459_28936, T459_28937, T459_25319, T459_25801, T459_26058, T459_21957, T459_19102, T459_21053, T459_18425, T459_14376, T459_14756, T459_13014, T459_09672, T459_04464, T459_05912, T459_06649, T459_01138, T459_01373, T459_02556, T459_03018
Mixed, incl. Cytochrome b5, heme-binding site, and Nitrate transporter: CYP74D4, T459_22916, T459_24312, T459_31317, T459_27130, T459_27472, T459_12264, T459_06814, T459_00900, T459_06008, T459_04292, T459_05023, T459_00031, T459_07533, T459_12084, T459_16649, T459_15891, T459_18426, T459_18120, T459_18119, Cpr2, Nii1, T459_32838, T459_29046, T459_28936, T459_28937, T459_25319, T459_26058, T459_18425, T459_13014, T459_09672, T459_02556
Mixed, incl. Cytochrome b5, heme-binding site, and Nitrate transporter: CYP74D4, T459_22916, T459_24312, T459_31317, T459_12264, T459_06814, T459_00900, T459_06008, T459_04292, T459_07533, T459_12084, T459_16649, T459_15891, T459_18426, T459_18120, T459_18119, Cpr2, Nii1, T459_32838, T459_29046, T459_28937, T459_25319, T459_26058, T459_18425, T459_13014, T459_09672, T459_02556
Nitrate transporter, and Cytochrome b5, heme-binding site: T459_22916, T459_24312, T459_00900, T459_06008, T459_12084, T459_16649, T459_18120, T459_18119, Nii1, T459_32838, T459_28937, T459_25319, T459_26058, T459_09672, T459_02556
